Cysteine and methionine metabolism in Naumovozyma dairenensis (strain ATCC 10597 / BCRC 20456 / CBS 421 / NBRC 0211 / NRRL Y-12639)
Subsystem of Path2Models BMID000000142066, a genome-scale metabolic model of Naumovozyma dairenensis (strain ATCC 10597 / BCRC 20456 / CBS 421 / NBRC 0211 / NRRL Y-12639). It holds 30 reactions and 22 genes.
The model assigns no subsystems; reactions are grouped by the KEGG pathway of their KEGG reaction, so a group may be only a fragment of its pathway. Arrows are two-way because the pipeline did not curate directions.

- H2O + L-cystathionine dizwitterion ⇌ homocysteine zwitterion + L-serine in the intracellular. L-serine hydro-lyase (adding homocysteine; L-cystathionine-forming) (EC 4.2.1.22), encoded by CYS4 [NDAI_0H00500].
- homocysteine zwitterion + 5-methyltetrahydropteroyltri-L-glutamate(4-) ⇌ tetrahydropteroyltri-L-glutamate(4-) + L-methionine zwitterion in the intracellular. 5-Methyltetrahydropteroyltri-L-glutamate:L-homocysteine S-methyltransferase (EC 2.1.1.14), encoded by MET6 [NDAI_0A01730] or NDAI0F00250 [NDAI_0F00250].
- 4-methylthio-2-oxobutanoate + L-glutamate ⇌ 2-oxoglutarate + L-methionine zwitterion in the intracellular. R07396 (EC 2.6.1.2, 2.6.1.42, 2.6.1.5, 2.6.1.57, 2.6.1.6, 2.6.1.73), encoded by ARO8 [NDAI_0I02830].
- 2-oxoglutarate + L-cysteate(1-) ⇌ 3-sulfonatopyruvate(2-) + L-glutamate in the intracellular. L-cysteate:2-oxoglutarate aminotransferase (EC 2.6.1.1), encoded by AAT2 [NDAI_0E01910] or NDAI0K02720 [NDAI_0K02720].
- 2-oxoglutarate + 3-sulfino-L-alanine ⇌ 3-sulfinyl-pyruvate + L-glutamate in the intracellular. 3-sulfino-L-alanine:2-oxoglutarate aminotransferase (EC 2.6.1.-, 2.6.1.1), encoded by AAT2 [NDAI_0E01910] or NDAI0K02720 [NDAI_0K02720].
- 2-oxoglutarate + L-cysteine zwitterion ⇌ 3-mercaptopyruvate + L-glutamate in the intracellular. L-Cysteine:2-oxoglutarate aminotransferase (EC 2.6.1.1, 2.6.1.3), encoded by AAT2 [NDAI_0E01910] or NDAI0K02720 [NDAI_0K02720].
- pyruvate + trioxidosulfanidosulfate(1-) ⇌ 3-mercaptopyruvate + HSO(3)(-) in the intracellular. 3-Mercaptopyruvate:cyanide sulfurtransferase (EC 2.8.1.2), encoded by TUM1 [NDAI_0E01080].
- 2-oxoglutarate + L-cysteine zwitterion ⇌ 3-mercaptopyruvate + glutamate(1-) in the intracellular. L-cysteine:2-oxoglutarate aminotransferase (EC 2.6.1.1), encoded by AAT2 [NDAI_0E01910] or NDAI0K02720 [NDAI_0K02720].
- thioredoxin + L-methionine S-oxide ⇌ thioredoxin disulfide + H2O + L-methionine zwitterion in the intracellular. L-methionine:oxidized-thioredoxin S-oxidoreductase (EC 1.8.4.13, 1.8.4.14, 1.8.4.5), encoded by NDAI0C00400 [NDAI_0C00400].
- H2O + ATP + L-methionine zwitterion ⇌ diphosphate(3-) + S-adenosyl-L-methionine + phosphate in the intracellular. ATP:L-methionine S-adenosyltransferase (EC 2.5.1.6), encoded by SAM2 [NDAI_0F04340].
- H(+) + S-adenosyl-L-methionine ⇌ CO(2) + S-adenosylmethioninaminium in the intracellular. S-adenosyl-L-methionine carboxy-lyase [(5-deoxy-5-adenosyl)(3-aminopropyl)methylsulfonium-forming] (EC 4.1.1.50), encoded by SPE2 [NDAI_0K00700].
- H(+) + spermidine(3+) + 5'-S-methyl-5'-thioadenosine ⇌ putrescine + S-adenosylmethioninaminium in the intracellular. S-adenosylmethioninamine:putrescine 3-aminopropyltransferase (EC 2.5.1.16), encoded by SPE3 [NDAI_0A07920].
- H(+) + 5'-S-methyl-5'-thioadenosine + spermine(4+) ⇌ spermidine(3+) + S-adenosylmethioninaminium in the intracellular. S-adenosylmethioninamine:spermidine 3-aminopropyltransferase (EC 2.5.1.16, 2.5.1.22), encoded by SPE3 [NDAI_0A07920].
- H(+) + S-adenosyl-L-homocysteine + L-methionine zwitterion ⇌ homocysteine zwitterion + S-adenosyl-L-methionine in the intracellular. S-Adenosyl-L-methionine:L-homocysteine S-methyltransferase (EC 2.1.1.-, 2.1.1.10), encoded by NDAI0F00250 [NDAI_0F00250] or MET6 [NDAI_0A01730].
- S-adenosyl-L-homocysteine + H2O ⇌ homocysteine zwitterion + adenosine in the intracellular. S-Adenosyl-L-homocysteine hydrolase (EC 3.3.1.1), encoded by SAH1 [NDAI_0B06150].
- L-methionine zwitterion + (6S)-5,6,7,8-tetrahydrofolate ⇌ homocysteine zwitterion + 5-methyltetrahydrofolate(2-) in the intracellular. 5-Methyltetrahydrofolate:L-homocysteine S-methyltransferase (EC 2.1.1.13, 2.1.1.14), encoded by MET6 [NDAI_0A01730] or NDAI0F00250 [NDAI_0F00250].
- homocysteine zwitterion + betaine ⇌ N,N-dimethylglycine zwitterion + L-methionine zwitterion in the intracellular. Trimethylaminoacetate:L-homosysteine S-methyltransferase (EC 2.1.1.5), encoded by MET6 [NDAI_0A01730] or NDAI0F00250 [NDAI_0F00250].
- H2O + dioxygen + L-methionine zwitterion ⇌ NH4(+) + hydrogen peroxide + 4-methylthio-2-oxobutanoate in the intracellular. L-Methionine:oxygen oxidoreductase (deaminating) (EC 1.4.3.2), encoded by ARO8 [NDAI_0I02830].
- H(+) + 4-methylthio-2-oxobutanoate + formate ⇌ dioxygen + 1,2-dihydroxy-3-keto-5-methylthiopentene in the intracellular. 1,2-dihydroxy-5-(methylthio)pent-1-en-3-one:oxygen oxidoreductase (formate-forming) (EC 1.13.11.54), encoded by ADI1 [NDAI_0H01480].
- H(+) + dioxygen + 1,2-dihydroxy-3-keto-5-methylthiopentene ⇌ H(+) + 3-(methylthio)propionate + carbon monoxide(1+) + formate in the intracellular. 1,2-dihydroxy-5-(methylthio)pent-1-en-3-one:oxygen oxidoreductase (formate- and CO-forming) (EC 1.13.11.53), encoded by ADI1 [NDAI_0H01480].
- H2O + 5-(methylsulfanyl)-2,3-dioxopentyl phosphate(2-) ⇌ H(+) + 1,2-dihydroxy-3-keto-5-methylthiopentene + phosphate in the intracellular. 2-hydroxy-5-(methylthio)-3-oxopent-1-enyl phosphate phosphohydrolase (EC 3.1.3.77, 3.1.3.87), encoded by UTR4 [NDAI_0G00320].
- ATP + L-aspartate(1-) ⇌ 4-phosphonato-L-aspartic acid(2-) + ADP in the intracellular. ATP:L-aspartate 4-phosphotransferase (EC 2.7.2.4), encoded by HOM3 [NDAI_0E04700].
- H(+) + 4-phosphonato-L-aspartic acid(2-) + NADPH ⇌ L-aspartate 4-semialdehyde + NADP(+) + phosphate in the intracellular. L-Aspartate-4-semialdehyde:NADP+ oxidoreductase (phosphorylating) (EC 1.2.1.11), encoded by HOM2 [NDAI_0J00890].
- H(+) + NADH(2-) + L-aspartate 4-semialdehyde ⇌ L-homoserine zwitterion + NAD(+) in the intracellular. L-Homoserine:NAD+ oxidoreductase (EC 1.1.1.3), encoded by HOM6 [NDAI_0D03360].
- H(+) + L-aspartate 4-semialdehyde + NADPH ⇌ L-homoserine zwitterion + NADP(+) in the intracellular. L-homoserine:NADP+ oxidoreductase (EC 1.1.1.3), encoded by HOM6 [NDAI_0D03360].
- CoA + O-acetyl-L-homoserine zwitterion ⇌ acetyl-CoA(4-) + L-homoserine zwitterion in the intracellular. Acetyl-CoA:L-homoserine O-acetyltransferase (EC 2.3.1.31), encoded by MET2 [NDAI_0F04270].
- H2O + 5-(methylsulfanyl)-2,3-dioxopentyl phosphate(2-) ⇌ S-methyl-5-thio-D-ribulose 1-phosphate(2-) in the intracellular. S-methyl-5-thio-D-ribulose-1-phosphate hydro-lyase (EC 4.2.1.109), encoded by MDE1 [NDAI_0C03090].
- S-methyl-5-thio-alpha-D-ribose 1-phosphate(2-) ⇌ S-methyl-5-thio-D-ribulose 1-phosphate(2-) in the intracellular. 5-Methylthio-5-deoxy-D-ribose-1-phosphate ketol-isomerase (EC 5.3.1.23), encoded by MRI1 [NDAI_0A04680].
- adenine + S-methyl-5-thio-alpha-D-ribose 1-phosphate(2-) ⇌ 5'-S-methyl-5'-thioadenosine + phosphate in the intracellular. S-methyl-5'-thioadenosine:phosphate S-methyl-5-thio-alpha-D-ribosyl-transferase (EC 2.4.2.28), encoded by MEU1 [NDAI_0I02150].
- acetate + L-cysteine zwitterion ⇌ O-acetyl-L-serine zwitterion + hydrogen sulfide in the intracellular. O3-acetyl-L-serine:hydrogen-sulfide 2-amino-2-carboxyethyltransferase (EC 2.5.1.47, 2.5.1.49, 2.5.1.65, 4.2.99.8), encoded by MCY1 [NDAI_0K02590].